Organism: Glycine max
Source: MapMan bin assignment (MapMan store resource 533)

Genes assigned to this bin (2):
- LOC100810127 (uroporphyrinogen-III C-methyltransferase)
- LOC100781598 (S-adenosyl-L-methionine-dependent uroporphyrinogen III methyltransferase, chloroplastic)

MapMan bin: Coenzyme metabolism > tetrapyrrole biosynthesis > siroheme biosynthesis > uroporphyrinogen III methyltransferase
Identifier: 7.12.3.1
Parent bin: Coenzyme metabolism > tetrapyrrole biosynthesis > siroheme biosynthesis
